Organism: Phocoena sinus. Proteins placed by automatic annotation (unreviewed entries).

Member: 1-acylglycerophosphocholine O-acyltransferase (EC 2.3.1.23); 1-acylglycerol-3-phosphate O-acyltransferase (EC 2.3.1.51); 1-alkylglycerophosphocholine O-acetyltransferase (EC 2.3.1.67); plasmalogen synthase (EC 2.3.1.25). Genes: LPCAT2 (A0A8C9CJP7)
  a 1-acyl-sn-glycero-3-phosphocholine + an acyl-CoA = a 1,2-diacyl-sn-glycero-3-phosphocholine + CoA [RHEA:12937]
  1-hexadecanoyl-sn-glycero-3-phosphocholine + (9Z)-octadecenoyl-CoA = 1-hexadecanoyl-2-(9Z-octadecenoyl)-sn-glycero-3-phosphocholine + CoA [RHEA:35991]
  a 1-acyl-sn-glycero-3-phosphate + an acyl-CoA = a 1,2-diacyl-sn-glycero-3-phosphate + CoA [RHEA:19709]
  a 1-O-alkyl-sn-glycero-3-phosphocholine + acetyl-CoA = a 1-O-alkyl-2-acetyl-sn-glycero-3-phosphocholine + CoA [RHEA:18461]
  1-hexadecanoyl-sn-glycero-3-phosphocholine + acetyl-CoA = 1-hexadecanoyl-2-acetyl-sn-glycero-3-phosphocholine + CoA [RHEA:37703]
  1-O-hexadecyl-sn-glycero-3-phosphocholine + acetyl-CoA = 1-O-hexadecyl-2-acetyl-sn-glycero-3-phosphocholine + CoA [RHEA:37719]
  a 1-O-(1Z-alkenyl)-sn-glycero-3-phosphocholine + an acyl-CoA = a 1-O-(1Z-alkenyl)-2-acyl-sn-glycero-3-phosphocholine + CoA [RHEA:10344]
  1-hexadecanoyl-sn-glycero-3-phosphate + (9Z)-octadecenoyl-CoA = 1-hexadecanoyl-2-(9Z-octadecenoyl)-sn-glycero-3-phosphate + CoA [RHEA:33187]
  1-(9Z-octadecenoyl)-sn-glycero-3-phosphate + (9Z)-octadecenoyl-CoA = 1,2-di-(9Z-octadecenoyl)-sn-glycero-3-phosphate + CoA [RHEA:37131]
  1-O-octadecyl-sn-glycero-3-phosphocholine + (5Z,8Z,11Z,14Z)-eicosatetraenoyl-CoA = 1-O-octadecyl-2-(5Z,8Z,11Z,14Z)-eicosatetraenoyl-sn-glycero-3-phosphocholine + CoA [RHEA:37747]
  pentadecanoyl-CoA + 1-(9Z-octadecenoyl)-sn-glycero-3-phosphate = 1-(9Z)-octadecenoyl-2-pentadecanoyl-sn-glycero-3-phosphate + CoA [RHEA:37175]
  1-O-octadecyl-sn-glycero-3-phosphocholine + acetyl-CoA = 1-O-octadecyl-2-acetyl-sn-glycero-3-phosphocholine + CoA [RHEA:37699]
  1-(9Z-octadecenoyl)-sn-glycero-3-phosphate + hexadecanoyl-CoA = 1-(9Z)-octadecenoyl-2-hexadecanoyl-sn-glycero-3-phosphate + CoA [RHEA:37143]
  heptadecanoyl-CoA + 1-(9Z-octadecenoyl)-sn-glycero-3-phosphate = 1-(9Z)-octadecenoyl-2-heptadecanoyl-sn-glycero-3-phosphate + CoA [RHEA:37155]
  a 1-O-(1Z-alkenyl)-sn-glycero-3-phosphocholine + acetyl-CoA = 1-O-(1Z)-alkenyl-2-acetyl-sn-glycero-3-phosphocholine + CoA [RHEA:37711]
  nonadecanoyl-CoA + 1-(9Z-octadecenoyl)-sn-glycero-3-phosphate = 1-(9Z)-octadecenoyl-2-nonadecanoyl-sn-glycero-3-phosphate + CoA [RHEA:37595]
  1-(9Z-octadecenoyl)-sn-glycero-3-phosphate + tetradecanoyl-CoA = 1-(9Z)-octadecenoyl-2-tetradecanoyl-sn-glycero-3-phosphate + CoA [RHEA:37171]
  1-octadecanoyl-sn-glycero-3-phosphate + (9Z)-octadecenoyl-CoA = 1-octadecanoyl-2-(9Z-octadecenoyl)-sn-glycero-3-phosphate + CoA [RHEA:37163]
  1-(9Z-octadecenoyl)-sn-glycero-3-phosphate + (9Z,12Z)-octadecadienoyl-CoA = 1-(9Z)-octadecenoyl-2-(9Z,12Z)-octadecadienoyl-sn-glycero-3-phosphate + CoA [RHEA:37159]
  1-octadecanoyl-sn-glycero-3-phosphocholine + acetyl-CoA = 1-octadecanoyl-2-acetyl-sn-glycero-3-phosphocholine + CoA [RHEA:37707]
  1-heptadecanoyl-sn-glycero-3-phosphate + (9Z)-octadecenoyl-CoA = 1-heptadecanoyl-2-(9Z)-octadecenoyl-sn-glycero-3-phosphate + CoA [RHEA:37151]
Member: phosphatidate phosphatase (EC 3.1.3.4); diacylglycerol diphosphate phosphatase (EC 3.6.1.75). Genes: PLPP4 (A0A8C9EEA1)
  a 1,2-diacyl-sn-glycero-3-phosphate + H2O = a 1,2-diacyl-sn-glycerol + phosphate [RHEA:27429]
  1-(9Z-octadecenoyl)-sn-glycero-3-phosphate + H2O = 1-(9Z-octadecenoyl)-sn-glycerol + phosphate [RHEA:39835]
  a 1,2-diacyl-sn-glycerol 3-diphosphate + H2O = a 1,2-diacyl-sn-glycero-3-phosphate + phosphate + H(+) [RHEA:27449]
  1,2-dioctanoyl-sn-glycero-3-phosphate + H2O = 1,2-dioctanoyl-sn-glycerol + phosphate [RHEA:42860]
  1,2-dioctanoyl-sn-glycero-3-diphosphate + H2O = 1,2-dioctanoyl-sn-glycero-3-phosphate + phosphate + H(+) [RHEA:42856]
Member: phosphatidate phosphatase (EC 3.1.3.4); diacylglycerol diphosphate phosphatase (EC 3.6.1.75); 2-lysophosphatidate phosphatase (EC 3.1.3.106). Genes: PLPP1 (A0A8C9BPG6)
  a 1,2-diacyl-sn-glycero-3-phosphate + H2O = a 1,2-diacyl-sn-glycerol + phosphate [RHEA:27429]
  N-(octanoyl)-sphing-4-enine-1-phosphate + H2O = N-octanoylsphing-4-enine + phosphate [RHEA:62040]
  sphing-4-enine 1-phosphate + H2O = sphing-4-enine + phosphate [RHEA:27518]
  a monoacyl-sn-glycero-3-phosphate + H2O = a monoacylglycerol + phosphate [RHEA:46736]
  (9Z)-octadecenoyl-sn-glycero-3-phosphate + H2O = (9Z-octadecenoyl)-glycerol + phosphate [RHEA:50884]
  an N-acylsphing-4-enine 1-phosphate + H2O = an N-acylsphing-4-enine + phosphate [RHEA:33743]
  1,2-dihexadecanoyl-sn-glycero-3-phosphate + H2O = 1,2-dihexadecanoyl-sn-glycerol + phosphate [RHEA:43236]
  1,2-di-(9Z-octadecenoyl)-sn-glycero-3-phosphate + H2O = 1,2-di-(9Z-octadecenoyl)-sn-glycerol + phosphate [RHEA:43244]
  N-(9Z-octadecenoyl)-ethanolamine phosphate + H2O = N-(9Z-octadecenoyl) ethanolamine + phosphate [RHEA:62160]
  a 1,2-diacyl-sn-glycerol 3-diphosphate + H2O = a 1,2-diacyl-sn-glycero-3-phosphate + phosphate + H(+) [RHEA:27449]
  1-(9Z-octadecenoyl)-sn-glycero-3-phosphate + H2O = 1-(9Z-octadecenoyl)-sn-glycerol + phosphate [RHEA:39835]
  1-hexadecanoyl-2-(9Z-octadecenoyl)-sn-glycero-3-phosphate + H2O = 1-hexadecanoyl-2-(9Z-octadecenoyl)-sn-glycerol + phosphate [RHEA:41255]
  a 1-acyl-sn-glycero-3-phosphate + H2O = a 1-acyl-sn-glycerol + phosphate [RHEA:33155]
Member: phosphatidate phosphatase (EC 3.1.3.4); diacylglycerol diphosphate phosphatase (EC 3.6.1.75); 2-lysophosphatidate phosphatase (EC 3.1.3.106). Genes: PLPP1 (A0A8C9BQC5)
  a 1,2-diacyl-sn-glycero-3-phosphate + H2O = a 1,2-diacyl-sn-glycerol + phosphate [RHEA:27429]
  N-(octanoyl)-sphing-4-enine-1-phosphate + H2O = N-octanoylsphing-4-enine + phosphate [RHEA:62040]
  1,2-di-(9Z-octadecenoyl)-sn-glycero-3-phosphate + H2O = 1,2-di-(9Z-octadecenoyl)-sn-glycerol + phosphate [RHEA:43244]
  sphing-4-enine 1-phosphate + H2O = sphing-4-enine + phosphate [RHEA:27518]
  (9Z)-octadecenoyl-sn-glycero-3-phosphate + H2O = (9Z-octadecenoyl)-glycerol + phosphate [RHEA:50884]
  N-(9Z-octadecenoyl)-ethanolamine phosphate + H2O = N-(9Z-octadecenoyl) ethanolamine + phosphate [RHEA:62160]
  1,2-dihexadecanoyl-sn-glycero-3-phosphate + H2O = 1,2-dihexadecanoyl-sn-glycerol + phosphate [RHEA:43236]
  a monoacyl-sn-glycero-3-phosphate + H2O = a monoacylglycerol + phosphate [RHEA:46736]
  an N-acylsphing-4-enine 1-phosphate + H2O = an N-acylsphing-4-enine + phosphate [RHEA:33743]
  1-(9Z-octadecenoyl)-sn-glycero-3-phosphate + H2O = 1-(9Z-octadecenoyl)-sn-glycerol + phosphate [RHEA:39835]
  a 1,2-diacyl-sn-glycerol 3-diphosphate + H2O = a 1,2-diacyl-sn-glycero-3-phosphate + phosphate + H(+) [RHEA:27449]
  a 1-acyl-sn-glycero-3-phosphate + H2O = a 1-acyl-sn-glycerol + phosphate [RHEA:33155]
  1-hexadecanoyl-2-(9Z-octadecenoyl)-sn-glycero-3-phosphate + H2O = 1-hexadecanoyl-2-(9Z-octadecenoyl)-sn-glycerol + phosphate [RHEA:41255]
Other members. Genes: LPCAT1 (A0A8C9BFA8), PLPP5 (A0A8C9EBG9)

Pathway: phospholipid metabolism (lipid metabolism) in Phocoena sinus.
